Organism: Triticum aestivum
Source: MapMan bin assignment (PLAZA 5.0)

Genes assigned to this bin (7):
LOC123082366, LOC123090841, LOC123095856, LOC123099475, LOC123101895, LOC123110035, LOC123118999

MapMan bin: RNA processing > pre-mRNA splicing > spliceosome-associated non-snRNP factor activities > splicing regulatory kinase (PRP4K)
Identifier: 16.2.6.8
Parent bin: RNA processing > pre-mRNA splicing > spliceosome-associated non-snRNP factor activities
